Organism: Corynebacterium pilosum. Proteins placed by automatic annotation (unreviewed entries).

Sub-pathway: D-fructose 6-phosphate from N-acetylneuraminate
Step 5 of 5: glucosamine-6-phosphate deaminase (EC 3.5.99.6). Genes: nagB (NCTC11862_00599, A0A376CKH2)
  alpha-D-glucosamine 6-phosphate + H2O = beta-D-fructose 6-phosphate + NH4(+) [RHEA:12172]

Pathway: N-acetylneuraminate degradation (amino-sugar metabolism) in Corynebacterium pilosum.
